RNA biosynthesis > RNA polymerase III-dependent transcription > TFIIIf transcription factor heterodimer > small subunit
Davidia involucrata, MapMan bin assignment (PLAZA 5.0)

Identifier: 15.4.6.1
Parent bin: RNA biosynthesis > RNA polymerase III-dependent transcription > TFIIIf transcription factor heterodimer

Genes assigned to this bin (1):
- Dinv39963
